Galactose metabolism in Bacillus benzoevorans

Class: Carbohydrate metabolism. Proteins placed by automatic annotation (unreviewed entries).

Member: UDP-glucose 4-epimerase (EC 5.1.3.2). Genes: HNR53_002757 (A0A7X0HSM3)
  UDP-alpha-D-glucose = UDP-alpha-D-galactose [RHEA:22168]
